# Protein biosynthesis > organelle machinery > mitochondrial ribosome > large ribosomal subunit proteome > component mtRPL22

Organism: Capsicum annuum
Source: MapMan bin assignment (PLAZA 5.0)

Genes assigned to this bin (1):
- CAN.G1237.44

Identifier: 17.7.1.1.21
Parent bin: Protein biosynthesis > organelle machinery > mitochondrial ribosome > large ribosomal subunit proteome
